7,8-dihydroneopterin triphosphate biosynthesis in Zeimonas arvi

Class: Cofactor biosynthesis. Proteins placed by automatic annotation (unreviewed entries).

Sub-pathway: 7,8-dihydroneopterin triphosphate from GTP
Step 1 of 1: GTP cyclohydrolase I (EC 3.5.4.16). Genes: folE2 (FHP08_14815, A0A5C8NSA1), FHP08_06645 (A0A5C8P0Y4)
  GTP + H2O = 7,8-dihydroneopterin 3'-triphosphate + formate + H(+) [RHEA:17473]
